Organism: Rattus norvegicus (translated from human by orthology)

Regulation collected from pathway and interaction resources:
- Slit3 acts on [this gene product] [Cellinker, connectomeDB2020; PMID 30288875, 19741192]
- A0A8I6A0U3 acts on [this gene product] [ICELLNET, connectomeDB2020; PMID 29786451]
- Fn1 acts on [this gene product] [CellTalkDB, Fantom5, STRING, iTALK; PMID 1972721]
- Tarm1 acts on [this gene product] [Cellinker, Wojtowicz2020; PMID 32822567]
- A0A0G2JSI8 regulates transcription of [this gene product] [HTRIdb; PMID 20610535]

Target: Robo4
Identifier: F1M7B9